Organism: Cnemophilus loriae. Proteins placed by automatic annotation (unreviewed entries).

Sub-pathway: L-glutamate 5-semialdehyde from L-glutamate
Step 2 of 2: glutamate-5-semialdehyde dehydrogenase (EC 1.2.1.41); glutamate 5-kinase (EC 2.7.2.11). Genes: Aldh18a1 (CNELOR_R12777, A0A7K8B3A4)
  L-glutamate 5-semialdehyde + phosphate + NADP(+) = L-glutamyl 5-phosphate + NADPH + H(+) [RHEA:19541]
  L-glutamate + ATP = L-glutamyl 5-phosphate + ADP [RHEA:14877]

Sub-pathway: L-glutamate 5-semialdehyde from L-ornithine
Step 1 of 1: ornithine aminotransferase (EC 2.6.1.13). Genes: Oat (CNELOR_R08274, A0A7K8AWL3)
  a 2-oxocarboxylate + L-ornithine = L-glutamate 5-semialdehyde + an L-alpha-amino acid [RHEA:13877]
  L-ornithine + 2-oxoglutarate = L-glutamate 5-semialdehyde + L-glutamate [RHEA:25160]

Sub-pathway: L-proline from L-glutamate 5-semialdehyde
Step 1 of 1: pyrroline-5-carboxylate reductase (EC 1.5.1.2). Genes: Pycr2 (CNELOR_R00741, A0A7K8AFM0), Pycr3 (CNELOR_R06453, A0A7K8B8G8)
  L-proline + NAD(+) = (S)-1-pyrroline-5-carboxylate + NADH + 2 H(+) [RHEA:14105]
  L-proline + NADP(+) = (S)-1-pyrroline-5-carboxylate + NADPH + 2 H(+) [RHEA:14109]

Pathway: L-proline biosynthesis (amino-acid biosynthesis) in Cnemophilus loriae.
